L-methionine biosynthesis via salvage pathway in Thalassiosira pseudonana

Class: Amino-acid biosynthesis. Proteins placed by automatic annotation (unreviewed entries).

Sub-pathway: L-methionine from S-methyl-5-thio-alpha-D-ribose 1-phosphate
Step 5 of 6: acireductone dioxygenase (Ni(2+)-requiring) (EC 1.13.11.53); acireductone dioxygenase (Fe(2+)-requiring) (EC 1.13.11.54). Genes: THAPSDRAFT_37443 (B8CCB2)
  1,2-dihydroxy-5-(methylsulfanyl)pent-1-en-3-one + O2 = 3-(methylsulfanyl)propanoate + CO + formate + 2 H(+) [RHEA:14161]
  1,2-dihydroxy-5-(methylsulfanyl)pent-1-en-3-one + O2 = 4-methylsulfanyl-2-oxobutanoate + formate + 2 H(+) [RHEA:24504]
